Organism: Intrasporangium oryzae NRRL B-24470. Proteins placed by automatic annotation (unreviewed entries).

Sub-pathway: dimethylallyl diphosphate from (2E)-4-hydroxy-3-methylbutenyl diphosphate
Step 1 of 1: 4-hydroxy-3-methylbut-2-enyl diphosphate reductase (EC 1.17.7.4). Genes: ispH (N865_04030, W9GA95)
  dimethylallyl diphosphate + 2 oxidized [2Fe-2S]-[ferredoxin] + H2O = (2E)-4-hydroxy-3-methylbut-2-enyl diphosphate + 2 reduced [2Fe-2S]-[ferredoxin] + 2 H(+) [RHEA:24825]
  isopentenyl diphosphate + 2 oxidized [2Fe-2S]-[ferredoxin] + H2O = (2E)-4-hydroxy-3-methylbut-2-enyl diphosphate + 2 reduced [2Fe-2S]-[ferredoxin] + 2 H(+) [RHEA:24488]

Sub-pathway: dimethylallyl diphosphate from isopentenyl diphosphate
Step 1 of 1: isopentenyl-diphosphate Delta-isomerase (EC 5.3.3.2). Genes: idi (N865_05240, W9GCH3)
  isopentenyl diphosphate = dimethylallyl diphosphate [RHEA:23284]

Pathway: dimethylallyl diphosphate biosynthesis (isoprenoid biosynthesis) in Intrasporangium oryzae NRRL B-24470.
